Lipopolysaccharide biosynthesis in Paracoccus alcaliphilus

Class: Bacterial outer membrane biogenesis. Proteins placed by automatic annotation (unreviewed entries).

Member: 3-deoxy-8-phosphooctulonate synthase (EC 2.5.1.55). Genes: kdsA (SAMN04489859_100633, A0A1H8G7F2)
  D-arabinose 5-phosphate + phosphoenolpyruvate + H2O = 3-deoxy-alpha-D-manno-2-octulosonate-8-phosphate + phosphate [RHEA:14053]
